Organism: Akkermansia muciniphila ATCC BAA-835. Proteins placed by automatic annotation (unreviewed entries).

Sub-pathway: isocitrate from oxaloacetate
Step 1 of 2: citrate synthase (unknown stereospecificity) (EC 2.3.3.16); citrate (Si)-synthase (EC 2.3.3.1). Genes: Amuc_1572 (B2ULK6)
  oxaloacetate + acetyl-CoA + H2O = citrate + CoA + H(+) [RHEA:16845]
Step 2 of 2: aconitate hydratase (EC 4.2.1.3). Genes: Amuc_0904 (B2UQK1)
  citrate = D-threo-isocitrate [RHEA:10336]

Sub-pathway: succinate from succinyl-CoA (ligase route)
Step 1 of 1: succinate--CoA ligase (ADP-forming) (EC 6.2.1.5); succinate--CoA ligase (GDP-forming) (EC 6.2.1.4). Genes: sucD (Amuc_1712, B2UMH4)
  succinate + ATP + CoA = succinyl-CoA + ADP + phosphate [RHEA:17661]
  GTP + succinate + CoA = succinyl-CoA + GDP + phosphate [RHEA:22120]

Pathway: tricarboxylic acid cycle (carbohydrate metabolism) in Akkermansia muciniphila ATCC BAA-835.
